Organism: Clostridium cadaveris. Proteins placed by automatic annotation (unreviewed entries).

Member: pyridoxal 5'-phosphate synthase (glutamine hydrolyzing) (EC 4.3.3.6). Genes: pdxS (SAMN04487885_10460, A0A1I2K3V7)
  aldehydo-D-ribose 5-phosphate + D-glyceraldehyde 3-phosphate + L-glutamine = pyridoxal 5'-phosphate + L-glutamate + phosphate + 3 H2O + H(+) [RHEA:31507]
Member: pyridoxal 5'-phosphate synthase (glutamine hydrolyzing) (EC 4.3.3.6); glutaminase (EC 3.5.1.2). Genes: pdxT (SAMN04487885_10461, A0A1I2K4C2)
  aldehydo-D-ribose 5-phosphate + D-glyceraldehyde 3-phosphate + L-glutamine = pyridoxal 5'-phosphate + L-glutamate + phosphate + 3 H2O + H(+) [RHEA:31507]
  L-glutamine + H2O = L-glutamate + NH4(+) [RHEA:15889]

Pathway: pyridoxal 5'-phosphate biosynthesis (cofactor biosynthesis) in Clostridium cadaveris.
